# Autoimmune thyroid disease - Panthera tigris altaica (Amur tiger)
KEGG pathway ptg05320
Organism: Panthera tigris altaica (Amur tiger) (Eukaryotes > Animals > Mammals > Carnivora)
Genes are placed on KEGG's reference pathway by orthology. The organism may not use every step.
Class: Human Diseases > Immune disease

## Interactions and regulation (reference wiring, genes placed by orthology)
CD80/CD86 activates CD28.
FASLG activates FAS.
CD40LG activates CD40.
CD86 activates CD28.

## Genes
TPO (102968585): thyroid peroxidase [K00431; EC 1.11.1.8]
GZMB (102957957): granzyme B [K01353; EC 3.4.21.79]
102967670: mast cell protease 1A-like [K01353; EC 3.4.21.79]
CD40 (102972342): CD40 molecule [K03160]
CD40LG (102969350): CD40 ligand [K03161]
TSHR (102962400): thyroid stimulating hormone receptor [K04249]
FASLG (102953222): Fas ligand [K04389]
FAS (102958442): Fas cell surface death receptor [K04390]
TSHB (102951543): thyroid stimulating hormone beta [K05251]
CD80 (102965184): CD80 molecule [K05412]
CD86 (102954528): CD86 molecule [K05413]
102956750: interferon alpha-2-like [K05414]
IL5 (102964358): interleukin 5 [K05428]
IL2 (102957506): interleukin 2 [K05429]
IL4 (102963113): interleukin 4 [K05430]
IL10 (102957558): interleukin 10 [K05443]
CD28 (102954958): CD28 molecule [K06470]
CTLA4 (102953912): cytotoxic T-lymphocyte-associated protein 4 [K06538]
102958279: class I histocompatibility antigen, Gogo-B*0101 alpha chain-like [K06751]
102959211: H-2 class I histocompatibility antigen, Q10 alpha chain-like [K06751]
102961195: HLA class I histocompatibility antigen, A-11 alpha chain-like [K06751]
102965588: class I histocompatibility antigen, Gogo-B*0103 alpha chain-like [K06751]
102965871: DLA class I histocompatibility antigen, A9/A9 alpha chain-like [K06751]
102970351: class I histocompatibility antigen, Gogo-B*0101 alpha chain-like [K06751]
102970631: DLA class I histocompatibility antigen, A9/A9 alpha chain-like [K06751]
102954326: HLA class II histocompatibility antigen, DP beta 1 chain-like [K06752]
102954602: HLA class II histocompatibility antigen, DO alpha chain [K06752]
102956041: HLA class II histocompatibility antigen, DM alpha chain [K06752]
102956510: HLA class II histocompatibility antigen, DM beta chain [K06752]
102958869: HLA class II histocompatibility antigen, DO beta chain-like [K06752]
102959725: DLA class II histocompatibility antigen, DR-1 beta chain-like [K06752]
102960386: HLA class II histocompatibility antigen, DR alpha chain [K06752]
102961248: DLA class II histocompatibility antigen, DR-1 beta chain [K06752]
102966493: HLA class II histocompatibility antigen, DP alpha 1 chain [K06752]
102966781: DLA class II histocompatibility antigen, DR-1 beta chain-like [K06752]
107178930: HLA class II histocompatibility antigen, DR alpha chain-like [K06752]
PRF1 (102954346): perforin 1 [K07818]
CGA (102954911): glycoprotein hormones, alpha polypeptide [K08522]
TG (102968418): thyroglobulin [K10809]
